# RNA processing > organelle RNA modification > A-to-I RNA editing > chloroplast-tRNA adenosine deaminase

Organism: Solanum tuberosum
Source: MapMan bin assignment (Mercator4 v7, UniTato)

Genes assigned to this bin (1):
- Soltu.DM.05G002220

Identifier: 15.7.2.1
Parent bin: RNA processing > organelle RNA modification > A-to-I RNA editing
